Cholesterol metabolism in Coprobacter fastidiosus NSB1
Subsystem of AGORA2 Coprobacter fastidiosus NSB1, a genome-scale metabolic model of Coprobacter fastidiosus NSB1, version 2.01. It holds 4 reactions and 3 genes.

- Dimethylallyl diphosphate + Isopentenyl diphosphate => Geranyl diphosphate + Diphosphate in the cytosol. Dimethylallyltranstransferase (EC 2.5.1.1), encoded by NSB1T_RS18855 and NSB1T_RS18080 and NSB1T_RS18080 and NSB1T_RS18080.
- Geranyl diphosphate + Isopentenyl diphosphate => Farnesyl diphosphate + Diphosphate in the cytosol. Geranyltranstransferase (EC 2.5.1.10), encoded by NSB1T_RS18080 and NSB1T_RS18080 and NSB1T_RS18855 and NSB1T_RS18080.
- Farnesyl diphosphate + Isopentenyl diphosphate => 2-trans,6-trans,10-trans-geranylgeranyl diphosphate(3-) + Diphosphate in the cytosol. Farnesyltranstransferase (EC 2.5.1.29), encoded by NSB1T_RS18080 or NSB1T_RS18855.
- Farnesyl diphosphate + Isopentenyl diphosphate => Diphosphate + trans,trans,cis-Geranylgeranyl diphosphate in the cytosol. Farnesyltranstransferase (Trans, Trans, Cis-Geranylgeranyl Diphosphate-Generating) (EC 2.5.1.-), encoded by NSB1T_RS28135.